Protoheme biosynthesis in Ferrimonas balearica DSM 9799

Class: Porphyrin-containing compound metabolism. Proteins placed by automatic annotation (unreviewed entries).

Sub-pathway: protoheme from protoporphyrin-IX
Step 1 of 1: protoporphyrin ferrochelatase (EC 4.98.1.1); coproporphyrin ferrochelatase (EC 4.99.1.9). Genes: hemH (Fbal_1188, E1SWA8)
  heme b + 2 H(+) = protoporphyrin IX + Fe(2+) [RHEA:22584]
  Fe-coproporphyrin III + 2 H(+) = coproporphyrin III + Fe(2+) [RHEA:49572]
